AGORA2 Alistipes putredinis DSM 17216: Vitamin B2 metabolism
Organism: Alistipes putredinis DSM 17216
7 reactions and 8 genes.

reaction | equation | compartment | EC | gene rule | PMID
DB4PS: 3,4-Dihydroxy-2-butanone-4-phosphate synthase | D-ribulose 5-phosphate(2-) → 3,4-dihydroxy-2-butanone 4-phosphate + Formate + H+ | cytosol | 4.1.99.12 | 445970.5."1436_6.peg or 445970.5.1640_6".peg | -
RBFSa: riboflavin synthase | 4-(1-D-Ribitylamino)-5-aminouracil + 3,4-dihydroxy-2-butanone 4-phosphate → 6,7-Dimethyl-8-(1-D-ribityl)lumazine + 2 H2O + phosphate | cytosol | 2.5.1.9 | 445970.5.770_8.peg | -
RBFSb: riboflavin synthase | 2 6,7-Dimethyl-8-(1-D-ribityl)lumazine → 4-(1-D-Ribitylamino)-5-aminouracil + Riboflavin | cytosol | 2.5.1.9 | 445970.5.57_10.peg | -
RBFK: Riboflavin Kinase | ATP + Riboflavin → ADP + FMN + H+ | cytosol | 2.7.1.26 | 445970.5.428_19_17.peg | -
FMNAT: FMN Adenylyltransferase | ATP + FMN + H+ → FAD + Diphosphate | cytosol | 2.7.7.2 | 445970.5.428_19_17.peg | -
GTPCII: GTP cyclohydrolase II | GTP + 3 H2O → 2,5-Diamino-6-hydroxy-4-(5-phosphoribosylamino)-pyrimidine + Formate + 2 H+ + Diphosphate | cytosol | 3.5.4.25 | 445970.5.1436_6.peg | -
GTPDPK: GTP diphosphokinase | ATP + GTP → AMP + Guanosine 3-diphosphate 5-triphosphate + H+ | cytosol | 2.7.6.5 | g.1522.peg.94 or g.1522.peg.360 | -